Pentose and glucuronate interconversions in Parabacteroides distasonis ERR1022415
Subsystem of AGORA2 Parabacteroides distasonis ERR1022415, a genome-scale metabolic model of Parabacteroides distasonis ERR1022415, version 2.01. It holds 8 reactions and 7 genes.
Reactions are grouped by the subsystem they have in other AGORA2 strains.

1. arabinose-5-phosphate isomerase, EC 5.3.1.13
   D-ribulose 5-phosphate(2-) <=> D-Arabinose 5-phosphate  (cytoplasm)
   Genes: ERR1022415.contigs.RAST.CDS.3607
   MetaNetX MNXR300

2. glucuronate isomerase (D-glucuronate), EC 5.3.1.12
   D-glucuronate <=> D-Fructuronate  (cytoplasm)
   Genes: ERR1022415.contigs.RAST.CDS.2894
   MetaNetX MNXR2849

3. Mannonate oxidoreductase, EC 1.1.1.57
   D-Mannonate + Nicotinamide adenine dinucleotide <=> D-Fructuronate + proton + Nicotinamide adenine dinucleotide - reduced  (cytoplasm)
   Genes: ERR1022415.contigs.RAST.CDS.515
   MetaNetX MNXR3421

4. glucuronate isomerase (D-galacturonate), EC 5.3.1.12
   D-Galacturonate <=> D-Tagaturonate  (cytoplasm)
   Genes: ERR1022415.contigs.RAST.CDS.2894
   MetaNetX MNXR84894

5. D-mannonate hydrolyase, EC 4.2.1.8
   D-Mannonate => 2-Dehydro-3-deoxy-D-gluconate + Water  (cytoplasm)
   Genes: ERR1022415.contigs.RAST.CDS.514
   MetaNetX MNXR3617

6. 2-dehydro-3-deoxygluconokinase, EC 2.7.1.178, 2.7.1.45
   2-Dehydro-3-deoxy-D-gluconate + ATP => 2-Dehydro-3-deoxy-D-gluconate 6-phosphate + ADP + proton  (cytoplasm)
   Genes: ERR1022415.contigs.RAST.CDS.2892

7. Rhamnulokinase, EC 2.7.1.5
   ATP + L-xylulose <=> ADP + proton + L-Xylulose 1-phosphate  (cytoplasm)
   Genes: ERR1022415.contigs.RAST.CDS.596
   MetaNetX MNXR73818

8. xylose isomerase, EC 5.3.1.5
   aldehydo-D-xylose <=> D-xylulose  (cytoplasm)
   Genes: ERR1022415.contigs.RAST.CDS.2012
   MetaNetX MNXR93714